Organism: Aminobacter aminovorans KCTC 2477, genome GCF_001605015.1 (Alphaproteobacteria); 6 of 11 orthologous groups of one pathway present.

- ThiC, 4-amino-2-methyl-5-hydroxymethylpyrimidine (HMP) synthase ThiC (COG0422; EC 4.1.99.17): AA2016_RS08390 (WP_067957520.1, 608 aa)
  5-amino-1-(5-phospho-beta-D-ribosyl)imidazole + S-adenosyl-L-methionine = 4-amino-2-methyl-5-(phosphooxymethyl)pyrimidine + CO + 5'-deoxyadenosine + formate + L-methionine + 3 H(+)
- ThiD, Hydroxymethylpyrimidine/phosphomethylpyrimidine kinase (COG0351; EC 2.7.1.49;EC 2.7.4.7): AA2016_RS08365 (WP_067957507.1, 257 aa)
  4-amino-5-hydroxymethyl-2-methylpyrimidine + ATP = 4-amino-2-methyl-5-(phosphooxymethyl)pyrimidine + ADP + H(+); 4-amino-2-methyl-5-(phosphooxymethyl)pyrimidine + ATP = 4-amino-2-methyl-5-(diphosphooxymethyl)pyrimidine + ADP
- ThiS, Sulfur carrier protein ThiS (COG2104): AA2016_RS08380 (WP_067957515.1, 65 aa)
- ThiE, Thiamine monophosphate synthase (COG0352; EC 2.5.1.3): AA2016_RS07055 (WP_067956839.1, 215 aa), AA2016_RS08370 (WP_067957510.1, 201 aa)
  (1) 2-[(2R,5Z)-2-carboxy-4-methylthiazol-5(2H)-ylidene]ethyl phosphate + 4-amino-2-methyl-5-(diphosphooxymethyl)pyrimidine + 2 H(+) = thiamine phosphate + CO2 + diphosphate. (2) 2-(2-carboxy-4-methylthiazol-5-yl)ethyl phosphate + 4-amino-2-methyl-5-(diphosphooxymethyl)pyrimidine + 2 H(+) = thiamine phosphate + CO2 + diphosphate. (3) 4-methyl-5-(2-phosphooxyethyl)-thiazole + 4-amino-2-methyl-5-(diphosphooxymethyl)pyrimidine + H(+) = thiamine phosphate + diphosphate
- ThiG, Thiazole synthase ThiGH, ThiG subunit (COG2022; EC 2.8.1.10): AA2016_RS08375 (WP_067957512.1, 257 aa)
  [ThiS sulfur-carrier protein]-C-terminal-Gly-aminoethanethioate + 2-iminoacetate + 1-deoxy-D-xylulose 5-phosphate = [ThiS sulfur-carrier protein]-C-terminal Gly-Gly + 2-[(2R,5Z)-2-carboxy-4-methylthiazol-5(2H)-ylidene]ethyl phosphate + 2 H2O + H(+)
- ThiN, Thiamine pyrophosphokinase (COG1564; EC 2.7.6.2): AA2016_RS06865 (WP_067966047.1, 214 aa)
  thiamine + ATP = thiamine diphosphate + AMP + H(+)
Not found in this genome: ThiI (COG0301), ThiH (COG1060), ThiL (COG0611), ThiM (COG2145), ThiR (COG1992)

Pathway or system: Thiamine biosynthesis.
